Organism: Homo sapiens
Modification: phosphorylation
Evidence: text mining, prediction, high-throughput screens or automatic expansion of pathway diagrams; not curated as such by hand; the effect may be indirect

Proteins and sites reported downstream:
1. SUFU: Ser342 [PhosphoNetworks]; Ser346 [PhosphoNetworks]
2. TRIP10: Ser296 [PhosphoNetworks]; Ser426 [PhosphoNetworks]

Upstream protein: MAP3K19
Protein name: Mitogen-activated protein kinase kinase kinase 19